L-arginine biosynthesis in Pyrrhoderma noxium

Class: Amino-acid biosynthesis. Proteins placed by automatic annotation (unreviewed entries).

Sub-pathway: N(2)-acetyl-L-ornithine from L-glutamate
Step 1 of 4: amino-acid N-acetyltransferase (EC 2.3.1.1). Genes: PNOK_0204000 (A0A286UR58)
  L-glutamate + acetyl-CoA = N-acetyl-L-glutamate + CoA + H(+) [RHEA:24292]
Step 1 of 4: amino-acid N-acetyltransferase (EC 2.3.1.1); glutamate N-acetyltransferase (EC 2.3.1.35). Genes: PNOK_0489500 (A0A286UK14)
  L-glutamate + acetyl-CoA = N-acetyl-L-glutamate + CoA + H(+) [RHEA:24292]
  N(2)-acetyl-L-ornithine + L-glutamate = N-acetyl-L-glutamate + L-ornithine [RHEA:15349]
Step 2 of 4: acetylglutamate kinase (EC 2.7.2.8). Genes: PNOK_0607900 (A0A286UDC7)
  N-acetyl-L-glutamate + ATP = N-acetyl-L-glutamyl 5-phosphate + ADP [RHEA:14629]

Not placed at a step:
Other members. Genes: PNOK_0456100 (A0A286UJ60), PNOK_0337600 (A0A286UMH8)
